Organism: Akkermansiaceae bacterium AJA081-3, genome GCA_017798145.1 (Verrucomicrobiota); 3 of 24 orthologous groups of one pathway present.

- CysG, Uroporphyrinogen-III C-methyltransferase (COG0007; EC 2.1.1.107): HZ994_17240 (QTN33987.1, 502 aa)
- PduO, Cob(II)alamin adenosyltransferase (COG2096; EC 2.5.1.17): HZ994_17800 (QTN34094.1, 172 aa)
- SirB, Sirohydrochlorin ferrochelatase (COG2138; EC 4.99.1.3): HZ994_01060 (QTN30973.1, 501 aa)
Not found in this genome: CobF (COG2243), CobJ (COG1010), CobM (COG2875), CobK (COG2099), CobL (COG2241), CobL (COG2242), CobH (COG2082), CobB (COG1797), CobN (COG1429), CobT2 (COG4547), BtuR (COG2109), CobQ (COG1492), CbiB (COG1270), CobY (COG2266), CobU (COG2087), CobS (COG0368), CbiK (COG4822), CbiG (COG2073), CbiD (COG1903), CobT (COG2038), CbiZ (COG1865)

Pathway or system: Cobalamine/B12 biosynthesis.
